Pyridoxine 5'-phosphate biosynthesis in Pseudodonghicola xiamenensis

Class: Cofactor biosynthesis. Proteins placed by automatic annotation (unreviewed entries).

Sub-pathway: pyridoxine 5'-phosphate from D-erythrose 4-phosphate
Step 4 of 5: 4-hydroxythreonine-4-phosphate dehydrogenase (EC 1.1.1.262). Genes: pdxA (GCM10010961_03220, A0A8J3MBH7)
  4-(phosphooxy)-L-threonine + NAD(+) = 3-amino-2-oxopropyl phosphate + CO2 + NADH [RHEA:32275]
Step 5 of 5: pyridoxine 5'-phosphate synthase (EC 2.6.99.2). Genes: pdxJ (GCM10010961_13720, A0A8J3MCH4)
  3-amino-2-oxopropyl phosphate + 1-deoxy-D-xylulose 5-phosphate = pyridoxine 5'-phosphate + phosphate + 2 H2O + H(+) [RHEA:15265]
